# Phenylalanine, tyrosine and tryptophan biosynthesis - Emys orbicularis (European pond turtle)
KEGG pathway eob00400
Organism: Emys orbicularis (European pond turtle) (Eukaryotes > Animals > Reptiles > Testudines)
Projected from a reference pathway through KEGG orthologs, so not all of it need apply to this organism.
Only part of this genome's gene assignments is listed here.
Class: Metabolism > Amino acid metabolism

Reactions:
  Phenylpyruvate <=> L-Phenylalanine. L-Phenylalanine + 2-Oxoglutarate <=> Phenylpyruvate + L-Glutamate (R00694, EC 2.6.1.1, 2.6.1.5). Catalysed by tyrosine aminotransferase: TAT (135888909); aspartate aminotransferase, mitochondrial: GOT2 (135888741).
  3-(4-Hydroxyphenyl)pyruvate <=> L-Tyrosine. L-Tyrosine + 2-Oxoglutarate <=> 3-(4-Hydroxyphenyl)pyruvate + L-Glutamate (R00734, EC 2.6.1.1, 2.6.1.5). Catalysed by tyrosine aminotransferase: TAT; aspartate aminotransferase, mitochondrial: GOT2.
